IMP biosynthesis via de novo pathway in Streptomyces glebosus

Class: Purine metabolism. Proteins placed by automatic annotation (unreviewed entries).

Sub-pathway: IMP from 5-formamido-1-(5-phospho-D-ribosyl)imidazole-4-carboxamide
Step 1 of 1: IMP cyclohydrolase (EC 3.5.4.10); phosphoribosylaminoimidazolecarboxamide formyltransferase (EC 2.1.2.3). Genes: purH (Sgleb_29100, A0A640STV2)
  IMP + H2O = 5-formamido-1-(5-phospho-D-ribosyl)imidazole-4-carboxamide [RHEA:18445]
  (6R)-10-formyltetrahydrofolate + 5-amino-1-(5-phospho-beta-D-ribosyl)imidazole-4-carboxamide = 5-formamido-1-(5-phospho-D-ribosyl)imidazole-4-carboxamide + (6S)-5,6,7,8-tetrahydrofolate [RHEA:22192]

Sub-pathway: N(1)-(5-phospho-D-ribosyl)glycinamide from 5-phospho-alpha-D-ribose 1-diphosphate
Step 1 of 2: amidophosphoribosyltransferase (EC 2.4.2.14). Genes: purF (Sgleb_32340, A0A640SV20)
  5-phospho-beta-D-ribosylamine + L-glutamate + diphosphate = 5-phospho-alpha-D-ribose 1-diphosphate + L-glutamine + H2O [RHEA:14905]
Step 2 of 2: phosphoribosylamine--glycine ligase (EC 6.3.4.13). Genes: purD (Sgleb_32510, A0A640SWG3)
  5-phospho-beta-D-ribosylamine + glycine + ATP = N(1)-(5-phospho-beta-D-ribosyl)glycinamide + ADP + phosphate + H(+) [RHEA:17453]

Sub-pathway: N(2)-formyl-N(1)-(5-phospho-D-ribosyl)glycinamide from N(1)-(5-phospho-D-ribosyl)glycinamide (10-formyl THF route)
Step 1 of 1: phosphoribosylglycinamide formyltransferase 1 (EC 2.1.2.2). Genes: purN (Sgleb_29110, A0A640SVH9)
  N(1)-(5-phospho-beta-D-ribosyl)glycinamide + (6R)-10-formyltetrahydrofolate = N(2)-formyl-N(1)-(5-phospho-beta-D-ribosyl)glycinamide + (6S)-5,6,7,8-tetrahydrofolate + H(+) [RHEA:15053]

Sub-pathway: 5-amino-1-(5-phospho-D-ribosyl)imidazole from N(2)-formyl-N(1)-(5-phospho-D-ribosyl)glycinamide
Step 1 of 2: phosphoribosylformylglycinamidine synthase (EC 6.3.5.3). Genes: purL (Sgleb_32390, A0A640SWE1), purS (Sgleb_32410, A0A640SWF4)
  N(2)-formyl-N(1)-(5-phospho-beta-D-ribosyl)glycinamide + L-glutamine + ATP + H2O = 2-formamido-N(1)-(5-O-phospho-beta-D-ribosyl)acetamidine + L-glutamate + ADP + phosphate + H(+) [RHEA:17129]
Step 1 of 2: phosphoribosylformylglycinamidine synthase (EC 6.3.5.3); glutaminase (EC 3.5.1.2). Genes: purQ (Sgleb_32400, A0A640SUU1)
  N(2)-formyl-N(1)-(5-phospho-beta-D-ribosyl)glycinamide + L-glutamine + ATP + H2O = 2-formamido-N(1)-(5-O-phospho-beta-D-ribosyl)acetamidine + L-glutamate + ADP + phosphate + H(+) [RHEA:17129]
  L-glutamine + H2O = L-glutamate + NH4(+) [RHEA:15889]
Step 2 of 2: phosphoribosylformylglycinamidine cyclo-ligase (EC 6.3.3.1). Genes: purM (Sgleb_32330, A0A640SYP9)
  2-formamido-N(1)-(5-O-phospho-beta-D-ribosyl)acetamidine + ATP = 5-amino-1-(5-phospho-beta-D-ribosyl)imidazole + ADP + phosphate + H(+) [RHEA:23032]

Sub-pathway: 5-amino-1-(5-phospho-D-ribosyl)imidazole-4-carboxylate from 5-amino-1-(5-phospho-D-ribosyl)imidazole (N5-CAIR route)
Step 1 of 2: 5-(carboxyamino)imidazole ribonucleotide synthase (EC 6.3.4.18). Genes: purK (Sgleb_45650, A0A640SZN8)
  5-amino-1-(5-phospho-beta-D-ribosyl)imidazole + hydrogencarbonate + ATP = 5-carboxyamino-1-(5-phospho-D-ribosyl)imidazole + ADP + phosphate + 2 H(+) [RHEA:19317]
Step 2 of 2: 5-(carboxyamino)imidazole ribonucleotide mutase (EC 5.4.99.18). Genes: purE (Sgleb_45660, A0A640SYM1)
  5-carboxyamino-1-(5-phospho-D-ribosyl)imidazole + H(+) = 5-amino-1-(5-phospho-D-ribosyl)imidazole-4-carboxylate [RHEA:13193]

Sub-pathway: 5-amino-1-(5-phospho-D-ribosyl)imidazole-4-carboxamide from 5-amino-1-(5-phospho-D-ribosyl)imidazole-4-carboxylate
Step 1 of 2: phosphoribosylaminoimidazolesuccinocarboxamide synthase (EC 6.3.2.6). Genes: purC (Sgleb_32470, A0A640SVY7)
  5-amino-1-(5-phospho-D-ribosyl)imidazole-4-carboxylate + L-aspartate + ATP = (2S)-2-[5-amino-1-(5-phospho-beta-D-ribosyl)imidazole-4-carboxamido]succinate + ADP + phosphate + 2 H(+) [RHEA:22628]
Step 2 of 2: adenylosuccinate lyase (EC 4.3.2.2). Genes: Sgleb_04730 (A0A640SQQ3)
  (2S)-2-[5-amino-1-(5-phospho-beta-D-ribosyl)imidazole-4-carboxamido]succinate = 5-amino-1-(5-phospho-beta-D-ribosyl)imidazole-4-carboxamide + fumarate [RHEA:23920]
  N(6)-(1,2-dicarboxyethyl)-AMP = fumarate + AMP [RHEA:16853]

Sub-pathway: formate from 10-formyl-5,6,7,8-tetrahydrofolate
Step 1 of 1: formyltetrahydrofolate deformylase (EC 3.5.1.10). Genes: purU (Sgleb_29650, A0A640SV93)
  (6R)-10-formyltetrahydrofolate + H2O = (6S)-5,6,7,8-tetrahydrofolate + formate + H(+) [RHEA:19833]
